PLAT
Organism: Equus caballus

Receptors in cell-cell communication lists:
ANXA2: listed by ConnectomeDB2025; inferred from the human pair; PMID 22677557
ITGAM: listed by ConnectomeDB2025; inferred from the human pair; PMID 22677557
LRP1: listed by ConnectomeDB2025; inferred from the human pair; PMID 1502153